A KEGG organism pathway
Organism: Rhodococcus triatomae (Prokaryotes > Bacteria > Actinomycetota > Rhodococcus)
Genes are placed on KEGG's reference pathway by orthology. The organism may not use every step.

[Reaction sequence 1]
Step 1: 3-Phospho-D-glycerate => 3-Phosphonooxypyruvate. 3-Phospho-D-glycerate + NAD+ <=> 3-Phosphonooxypyruvate + NADH + H+ (R01513, EC 1.1.1.95). Catalysed by D-3-phosphoglycerate dehydrogenase / 2-oxoglutarate reductase: G4H71_18765.
Step 2: 3-Phosphonooxypyruvate => O-Phospho-L-serine. O-Phospho-L-serine + 2-Oxoglutarate <=> 3-Phosphonooxypyruvate + L-Glutamate (R04173, EC 2.6.1.52). Catalysed by phosphoserine aminotransferase: G4H71_05960.
Step 3: O-Phospho-L-serine => L-Serine. O-Phospho-L-serine + H2O <=> L-Serine + Orthophosphate (R00582, EC 3.1.3.3). Catalysed by phosphoserine phosphatase: serB (G4H71_18560).

[Reaction sequence 2]
Step 1: 5-Amino-6-(1-D-ribitylamino)uracil => 5-Amino-5-(4-hydroxybenzyl)-6-(D-ribitylimino)-5,6-dihydrouracil. 5-Amino-6-(1-D-ribitylamino)uracil + L-Tyrosine + S-Adenosyl-L-methionine <=> 5-Amino-5-(4-hydroxybenzyl)-6-(D-ribitylimino)-5,6-dihydrouracil + Iminoglycine + L-Methionine + 5'-Deoxyadenosine (R12161, EC 2.5.1.147). Catalysed by FO synthase: G4H71_03820.
Step 2: 5-Amino-5-(4-hydroxybenzyl)-6-(D-ribitylimino)-5,6-dihydrouracil => 7,8-Didemethyl-8-hydroxy-5-deazariboflavin. 5-Amino-5-(4-hydroxybenzyl)-6-(D-ribitylimino)-5,6-dihydrouracil + S-Adenosyl-L-methionine <=> 7,8-Didemethyl-8-hydroxy-5-deazariboflavin + Ammonia + L-Methionine + 5'-Deoxyadenosine (R12162, EC 4.3.1.32). Catalysed by FO synthase: G4H71_03820.
Step 3: New starting compound: (2S)-2-Phospholactate => (2S)-Lactyl-2-diphospho-5'-guanosine. (2S)-2-Phospholactate + GTP <=> (2S)-Lactyl-2-diphospho-5'-guanosine + Diphosphate (R09397, EC 2.7.7.68). Catalysed by 2-phospho-L-lactate/phosphoenolpyruvate guanylyltransferase: cofC (G4H71_18840).
Step 4: (2S)-Lactyl-2-diphospho-5'-guanosine + 7,8-Didemethyl-8-hydroxy-5-deazariboflavin => Coenzyme F420-0. 7,8-Didemethyl-8-hydroxy-5-deazariboflavin + (2S)-Lactyl-2-diphospho-5'-guanosine <=> Coenzyme F420-0 + GMP (R09398, EC 2.7.8.28). Catalysed by LPPG:FO 2-phospho-L-lactate transferase: G4H71_17765.
Step 5: Coenzyme F420-0 => Coenzyme F420-1. Coenzyme F420-0 + GTP + L-Glutamate <=> Coenzyme F420-1 + GDP + Orthophosphate (R09399, EC 6.3.2.31). Catalysed by dehydro coenzyme F420 reductase / coenzyme F420-0:L-glutamate ligase / coenzyme F420-1:gamma-L-glutamate ligase: G4H71_17760.
Step 6: Coenzyme F420-1 => Coenzyme F420. Coenzyme F420-1 + GTP + L-Glutamate <=> Coenzyme F420 + GDP + Orthophosphate (R09400, EC 6.3.2.34). Catalysed by dehydro coenzyme F420 reductase / coenzyme F420-0:L-glutamate ligase / coenzyme F420-1:gamma-L-glutamate ligase: G4H71_17760.

[Reaction sequence 3 (genes listed for only part of it)]
Step 1: D-Ribulose 5-phosphate + Formaldehyde => D-arabino-Hex-3-ulose 6-phosphate. Reaction R05338. No gene is listed for this step.
Step 2: D-arabino-Hex-3-ulose 6-phosphate => D-Fructose 6-phosphate. Reaction R05339. No gene is listed for this step.
Step 3: D-Fructose 6-phosphate => D-Fructose 1,6-bisphosphate. ATP + D-Fructose 6-phosphate <=> ADP + D-Fructose 1,6-bisphosphate (R00756, EC 2.7.1.11). Catalysed by ATP-dependent phosphofructokinase / diphosphate-dependent phosphofructokinase: G4H71_18720.
Step 4: D-Fructose 1,6-bisphosphate <=> D-Glyceraldehyde 3-phosphate. D-Fructose 1,6-bisphosphate <=> Glycerone phosphate + D-Glyceraldehyde 3-phosphate (R01068, EC 4.1.2.13). Catalysed by fructose-bisphosphate aldolase, class II: fbaA (G4H71_13935).

[Further reactions]
* Glycine => L-Serine. 5,10-Methylenetetrahydrofolate + Glycine + H2O <=> Tetrahydrofolate + L-Serine (R00945, EC 2.1.2.1). Catalysed by glycine hydroxymethyltransferase: G4H71_04255.
* 2-Phospho-D-glycerate <=> Phosphoenolpyruvate. 2-Phospho-D-glycerate <=> Phosphoenolpyruvate + H2O (R00658, EC 4.2.1.11). Catalysed by enolase 1/2/3: eno (G4H71_04690).
* Phosphoenolpyruvate => Oxaloacetate. Orthophosphate + Oxaloacetate <=> H2O + Phosphoenolpyruvate + CO2 (R00345, EC 4.1.1.31). Catalysed by phosphoenolpyruvate carboxylase: ppc (G4H71_21040).
* Acetate <=> Acetyl phosphate. ATP + Acetate <=> ADP + Acetyl phosphate (R00315, EC 2.7.2.1). Catalysed by acetate kinase: G4H71_14550.
* Acetyl phosphate <=> Acetyl-CoA. Acetyl-CoA + Orthophosphate <=> CoA + Acetyl phosphate (R00230, EC 2.3.1.8). Catalysed by phosphate acetyltransferase: pta (G4H71_14545).
* Acetate <=> Acetyl-CoA. ATP + Acetate + CoA <=> AMP + Diphosphate + Acetyl-CoA (R00235, EC 6.2.1.1). Catalysed by acetyl-CoA synthetase: acs (G4H71_08145), G4H71_19280.
* (2R)-O-Phospho-3-sulfolactate => (2R)-3-Sulfolactate. (2R)-O-Phospho-3-sulfolactate + H2O <=> (2R)-3-Sulfolactate + Orthophosphate (R05789, EC 3.1.3.71). Catalysed by 2-phosphosulfolactate phosphatase: G4H71_00365.
* D-Fructose 1,6-bisphosphate => D-Fructose 6-phosphate. D-Fructose 1,6-bisphosphate + H2O <=> D-Fructose 6-phosphate + Orthophosphate (R00762, EC 3.1.3.11). Catalysed by fructose-1,6-bisphosphatase II: glpX (G4H71_04070).
* L-Serine => 5,10-Methylenetetrahydromethanopterin. L-Serine + 5,6,7,8-Tetrahydromethanopterin <=> 5,10-Methylenetetrahydromethanopterin + Glycine + H2O (R09099, EC 2.1.2.1). Catalysed by glycine hydroxymethyltransferase: G4H71_04255.
* 2-Phospho-D-glycerate <=> 3-Phospho-D-glycerate (R01518, EC 5.4.2.11). Catalysed by 2,3-bisphosphoglycerate-dependent phosphoglycerate mutase: G4H71_15545.
* Phosphoenolpyruvate => Enolpyruvoyl-2-diphospho-5'-guanosine. Phosphoenolpyruvate + GTP <=> Enolpyruvoyl-2-diphospho-5'-guanosine + Diphosphate (R12646, EC 2.7.7.105). Catalysed by 2-phospho-L-lactate/phosphoenolpyruvate guanylyltransferase: cofC.
* Enolpyruvoyl-2-diphospho-5'-guanosine + 7,8-Didemethyl-8-hydroxy-5-deazariboflavin => Dehydro coenzyme F420-0. Enolpyruvoyl-2-diphospho-5'-guanosine + 7,8-Didemethyl-8-hydroxy-5-deazariboflavin <=> GMP + Dehydro coenzyme F420-0 (R12648, EC 2.7.8.28). Catalysed by LPPG:FO 2-phospho-L-lactate transferase: G4H71_17765.
* Dehydro coenzyme F420-0 => Coenzyme F420-0. Coenzyme F420-0 + FMN <=> Dehydro coenzyme F420-0 + Reduced FMN (R12720, EC 1.3.8.17). Catalysed by dehydro coenzyme F420 reductase / coenzyme F420-0:L-glutamate ligase / coenzyme F420-1:gamma-L-glutamate ligase: G4H71_17760.
* Formate => CO2. Formate + NAD+ <=> H+ + CO2 + NADH (R00519, EC 1.17.1.9). Catalysed by formate dehydrogenase: G4H71_13170.
* Methylamine => Formaldehyde. Methylamine + H2O + 2 Amicyanin <=> Formaldehyde + Ammonia + 2 Reduced amicyanin + 2 H+ (R00606, EC 1.4.9.1). Catalysed by methylamine dehydrogenase light chain: G4H71_05040.
* S-(Hydroxymethyl)glutathione => S-Formylglutathione. S-(Hydroxymethyl)glutathione + NAD+ <=> S-Formylglutathione + NADH + H+ (R06983, EC 1.1.1.284). Catalysed by S-(hydroxymethyl)glutathione dehydrogenase / alcohol dehydrogenase: G4H71_01340.

The pathway described above: Methane metabolism - Rhodococcus triatomae
KEGG pathway rtm00680
Class: Metabolism > Energy metabolism

[Modules complete in this genome]
* Serine biosynthesis, glycerate-3P => serine (M00020)
